IMP biosynthesis via de novo pathway in Stachybotrys chartarum IBT 7711

Class: Purine metabolism. Proteins placed by automatic annotation (unreviewed entries).

Sub-pathway: 5-amino-1-(5-phospho-D-ribosyl)imidazole from N(2)-formyl-N(1)-(5-phospho-D-ribosyl)glycinamide
Step 1 of 2: phosphoribosylformylglycinamidine synthase (EC 6.3.5.3). Genes: S7711_01591 (A0A084BC61)
  N(2)-formyl-N(1)-(5-phospho-beta-D-ribosyl)glycinamide + L-glutamine + ATP + H2O = 2-formamido-N(1)-(5-O-phospho-beta-D-ribosyl)acetamidine + L-glutamate + ADP + phosphate + H(+) [RHEA:17129]
Step 2 of 2: phosphoribosylformylglycinamidine cyclo-ligase (EC 6.3.3.1); phosphoribosylamine--glycine ligase (EC 6.3.4.13). Genes: S7711_05720 (A0A084AVS7)
  2-formamido-N(1)-(5-O-phospho-beta-D-ribosyl)acetamidine + ATP = 5-amino-1-(5-phospho-beta-D-ribosyl)imidazole + ADP + phosphate + H(+) [RHEA:23032]
  5-phospho-beta-D-ribosylamine + glycine + ATP = N(1)-(5-phospho-beta-D-ribosyl)glycinamide + ADP + phosphate + H(+) [RHEA:17453]

Sub-pathway: 5-amino-1-(5-phospho-D-ribosyl)imidazole-4-carboxylate from 5-amino-1-(5-phospho-D-ribosyl)imidazole (carboxylase route)
Step 1 of 1: phosphoribosylaminoimidazole carboxylase (EC 4.1.1.21). Genes: S7711_08869 (A0A084B159)
  5-amino-1-(5-phospho-D-ribosyl)imidazole-4-carboxylate + H(+) = 5-amino-1-(5-phospho-beta-D-ribosyl)imidazole + CO2 [RHEA:10792]

Sub-pathway: 5-amino-1-(5-phospho-D-ribosyl)imidazole-4-carboxamide from 5-amino-1-(5-phospho-D-ribosyl)imidazole-4-carboxylate
Step 2 of 2: adenylosuccinate lyase (EC 4.3.2.2). Genes: S7711_03897 (A0A084AHX6)
  (2S)-2-[5-amino-1-(5-phospho-beta-D-ribosyl)imidazole-4-carboxamido]succinate = 5-amino-1-(5-phospho-beta-D-ribosyl)imidazole-4-carboxamide + fumarate [RHEA:23920]
  N(6)-(1,2-dicarboxyethyl)-AMP = fumarate + AMP [RHEA:16853]

Sub-pathway: IMP from 5-formamido-1-(5-phospho-D-ribosyl)imidazole-4-carboxamide
Step 1 of 1: IMP cyclohydrolase (EC 3.5.4.10); phosphoribosylaminoimidazolecarboxamide formyltransferase (EC 2.1.2.3). Genes: S7711_00917 (A0A084B0L6)
  IMP + H2O = 5-formamido-1-(5-phospho-D-ribosyl)imidazole-4-carboxamide [RHEA:18445]
  (6R)-10-formyltetrahydrofolate + 5-amino-1-(5-phospho-beta-D-ribosyl)imidazole-4-carboxamide = 5-formamido-1-(5-phospho-D-ribosyl)imidazole-4-carboxamide + (6S)-5,6,7,8-tetrahydrofolate [RHEA:22192]

Sub-pathway: N(1)-(5-phospho-D-ribosyl)glycinamide from 5-phospho-alpha-D-ribose 1-diphosphate
Step 1 of 2: amidophosphoribosyltransferase (EC 2.4.2.14). Genes: S7711_05639 (A0A084B4U0)
  5-phospho-beta-D-ribosylamine + L-glutamate + diphosphate = 5-phospho-alpha-D-ribose 1-diphosphate + L-glutamine + H2O [RHEA:14905]

Not placed at a step:
Other members. Genes: S7711_04685 (A0A084B643)
